Transport, extracellular in Bacillus licheniformis HRBL 15TDI7 (part 1 of 2)
Subsystem of AGORA2 Bacillus licheniformis HRBL 15TDI7, a genome-scale metabolic model of Bacillus licheniformis HRBL 15TDI7, version 2.01. It holds 176 reactions and 180 genes.

reaction | equation | compartment | EC | gene rule | PMID
26DAPt2r: meso-2,6-Diaminoheptanedioate transport via proton symport, reversible | meso-2,6-Diaminoheptanedioate [extracellular space] + proton [extracellular space] ⇌ meso-2,6-Diaminoheptanedioate [cytosol] + proton [cytosol] | several | - | - | -
ACALDt: Acetaldehyde Reversible Transport | Acetaldehyde [extracellular space] ⇌ Acetaldehyde [cytosol] | several | - | - | -
ACGAMt2: N-acetylglucosamine transport via proton symport irreversible | N-acetyl-D-glucosamine [extracellular space] + proton [extracellular space] → N-acetyl-D-glucosamine [cytosol] + proton [cytosol] | several | - | - | -
ACGApts: N-Acetyl-D-glucosamine transport via PEP:Pyr PTS | N-acetyl-D-glucosamine [extracellular space] + Phosphoenolpyruvate [cytosol] → N-acetyl-D-glucosamine 6-phosphate(2-) [cytosol] + Pyruvate [cytosol] | several | 2.7.1.69 | (Bacillus_licheniformis_HRBL_15TDI7__.RAST.CDS.253 or Bacillus_licheniformis_HRBL_15TDI7__.RAST.CDS.4583) and unknown gene and (Bacillus_licheniformis_HRBL_15TDI7__.RAST.CDS.4583 or Bacillus_licheniformis_HRBL_15TDI7__.RAST.CDS.253) and Bacillus_licheniformis_HRBL_15TDI7__.RAST.CDS.1539 | -
ACTNdiff: R acetoin diffusion | (R)-Acetoin [extracellular space] ⇌ (R)-Acetoin [cytosol] | several | - | - | -
ACtr: acetate transporter | Acetate [extracellular space] ⇌ Acetate [cytosol] | several | - | - | -
ADOCBLabc: Adenosylcobalamin transport via ABC system | Adenosylcobalamin [extracellular space] + ATP [cytosol] + Water [cytosol] → Adenosylcobalamin [cytosol] + ADP [cytosol] + proton [cytosol] + hydrogenphosphate [cytosol] | several | - | Bacillus_licheniformis_HRBL_15TDI7__.RAST.CDS.3774 and Bacillus_licheniformis_HRBL_15TDI7__.RAST.CDS.3776 and Bacillus_licheniformis_HRBL_15TDI7__.RAST.CDS.3775 | -
AKGt2r: 2-oxoglutarate reversible transport via symport | 2-Oxoglutarate [extracellular space] + proton [extracellular space] ⇌ 2-Oxoglutarate [cytosol] + proton [cytosol] | several | - | Bacillus_licheniformis_HRBL_15TDI7__.RAST.CDS.778 | -
ALAASPabc: L-alanyl-L-aspartate transport via ABC system | L-alanyl-L-aspartate [extracellular space] + ATP [cytosol] + Water [cytosol] → ADP [cytosol] + L-alanyl-L-aspartate [cytosol] + proton [cytosol] + hydrogenphosphate [cytosol] | several | - | (Bacillus_licheniformis_HRBL_15TDI7__.RAST.CDS.1249 or Bacillus_licheniformis_HRBL_15TDI7__.RAST.CDS.899 or Bacillus_licheniformis_HRBL_15TDI7__.RAST.CDS.1434 or Bacillus_licheniformis_HRBL_15TDI7__.RAST.CDS.1263) or (Bacillus_licheniformis_HRBL_15TDI7__.RAST.CDS.1252 or Bacillus_licheniformis_HRBL_15TDI7__.RAST.CDS.1261 or Bacillus_licheniformis_HRBL_15TDI7__.RAST.CDS.1428) or (Bacillus_licheniformis_HRBL_15TDI7__.RAST.CDS.1248 or Bacillus_licheniformis_HRBL_15TDI7__.RAST.CDS.1429 or Bacillus_licheniformis_HRBL_15TDI7__.RAST.CDS.1262 or Bacillus_licheniformis_HRBL_15TDI7__.RAST.CDS.898) or Bacillus_licheniformis_HRBL_15TDI7__.RAST.CDS.900 or (Bacillus_licheniformis_HRBL_15TDI7__.RAST.CDS.1430 or Bacillus_licheniformis_HRBL_15TDI7__.RAST.CDS.1250 or Bacillus_licheniformis_HRBL_15TDI7__.RAST.CDS.2745 or Bacillus_licheniformis_HRBL_15TDI7__.RAST.CDS.1259) | -
ALAGLNabc: L-alanyl-L-glutamine transport via ABC system | L-alanyl-L-glutamine [extracellular space] + ATP [cytosol] + Water [cytosol] → ADP [cytosol] + L-alanyl-L-glutamine [cytosol] + proton [cytosol] + hydrogenphosphate [cytosol] | several | - | (Bacillus_licheniformis_HRBL_15TDI7__.RAST.CDS.1263 or Bacillus_licheniformis_HRBL_15TDI7__.RAST.CDS.1249 or Bacillus_licheniformis_HRBL_15TDI7__.RAST.CDS.899 or Bacillus_licheniformis_HRBL_15TDI7__.RAST.CDS.1434) or (Bacillus_licheniformis_HRBL_15TDI7__.RAST.CDS.1261 or Bacillus_licheniformis_HRBL_15TDI7__.RAST.CDS.1428 or Bacillus_licheniformis_HRBL_15TDI7__.RAST.CDS.1252) or (Bacillus_licheniformis_HRBL_15TDI7__.RAST.CDS.1429 or Bacillus_licheniformis_HRBL_15TDI7__.RAST.CDS.1248 or Bacillus_licheniformis_HRBL_15TDI7__.RAST.CDS.898 or Bacillus_licheniformis_HRBL_15TDI7__.RAST.CDS.1262) or Bacillus_licheniformis_HRBL_15TDI7__.RAST.CDS.900 or (Bacillus_licheniformis_HRBL_15TDI7__.RAST.CDS.1430 or Bacillus_licheniformis_HRBL_15TDI7__.RAST.CDS.1250 or Bacillus_licheniformis_HRBL_15TDI7__.RAST.CDS.1259 or Bacillus_licheniformis_HRBL_15TDI7__.RAST.CDS.2745) | -
ALAGLUabc: L-alanyl-L-glutamate transport via ABC system | L-alanyl-L-glutamate [extracellular space] + ATP [cytosol] + Water [cytosol] → ADP [cytosol] + L-alanyl-L-glutamate [cytosol] + proton [cytosol] + hydrogenphosphate [cytosol] | several | - | (Bacillus_licheniformis_HRBL_15TDI7__.RAST.CDS.1263 or Bacillus_licheniformis_HRBL_15TDI7__.RAST.CDS.1434 or Bacillus_licheniformis_HRBL_15TDI7__.RAST.CDS.899 or Bacillus_licheniformis_HRBL_15TDI7__.RAST.CDS.1249) or (Bacillus_licheniformis_HRBL_15TDI7__.RAST.CDS.1252 or Bacillus_licheniformis_HRBL_15TDI7__.RAST.CDS.1428 or Bacillus_licheniformis_HRBL_15TDI7__.RAST.CDS.1261) or (Bacillus_licheniformis_HRBL_15TDI7__.RAST.CDS.1248 or Bacillus_licheniformis_HRBL_15TDI7__.RAST.CDS.1429 or Bacillus_licheniformis_HRBL_15TDI7__.RAST.CDS.898 or Bacillus_licheniformis_HRBL_15TDI7__.RAST.CDS.1262) or Bacillus_licheniformis_HRBL_15TDI7__.RAST.CDS.900 or (Bacillus_licheniformis_HRBL_15TDI7__.RAST.CDS.1430 or Bacillus_licheniformis_HRBL_15TDI7__.RAST.CDS.1250 or Bacillus_licheniformis_HRBL_15TDI7__.RAST.CDS.2745 or Bacillus_licheniformis_HRBL_15TDI7__.RAST.CDS.1259) | -
ALAGLYabc: L-alanylglycine transport via ABC system | L-alanylglycine [extracellular space] + ATP [cytosol] + Water [cytosol] → ADP [cytosol] + L-alanylglycine [cytosol] + proton [cytosol] + hydrogenphosphate [cytosol] | several | - | (Bacillus_licheniformis_HRBL_15TDI7__.RAST.CDS.1434 or Bacillus_licheniformis_HRBL_15TDI7__.RAST.CDS.1249 or Bacillus_licheniformis_HRBL_15TDI7__.RAST.CDS.899 or Bacillus_licheniformis_HRBL_15TDI7__.RAST.CDS.1263) or (Bacillus_licheniformis_HRBL_15TDI7__.RAST.CDS.1428 or Bacillus_licheniformis_HRBL_15TDI7__.RAST.CDS.1261 or Bacillus_licheniformis_HRBL_15TDI7__.RAST.CDS.1252) or (Bacillus_licheniformis_HRBL_15TDI7__.RAST.CDS.1429 or Bacillus_licheniformis_HRBL_15TDI7__.RAST.CDS.1248 or Bacillus_licheniformis_HRBL_15TDI7__.RAST.CDS.898 or Bacillus_licheniformis_HRBL_15TDI7__.RAST.CDS.1262) or Bacillus_licheniformis_HRBL_15TDI7__.RAST.CDS.900 or (Bacillus_licheniformis_HRBL_15TDI7__.RAST.CDS.2745 or Bacillus_licheniformis_HRBL_15TDI7__.RAST.CDS.1259 or Bacillus_licheniformis_HRBL_15TDI7__.RAST.CDS.1430 or Bacillus_licheniformis_HRBL_15TDI7__.RAST.CDS.1250) | -
ALAHISabc: L-alanyl-L-histidine transport via ABC system | L-alanyl-L-histidine [extracellular space] + ATP [cytosol] + Water [cytosol] → ADP [cytosol] + L-alanyl-L-histidine [cytosol] + proton [cytosol] + hydrogenphosphate [cytosol] | several | - | (Bacillus_licheniformis_HRBL_15TDI7__.RAST.CDS.1263 or Bacillus_licheniformis_HRBL_15TDI7__.RAST.CDS.899 or Bacillus_licheniformis_HRBL_15TDI7__.RAST.CDS.1249 or Bacillus_licheniformis_HRBL_15TDI7__.RAST.CDS.1434) or (Bacillus_licheniformis_HRBL_15TDI7__.RAST.CDS.1252 or Bacillus_licheniformis_HRBL_15TDI7__.RAST.CDS.1428 or Bacillus_licheniformis_HRBL_15TDI7__.RAST.CDS.1261) or (Bacillus_licheniformis_HRBL_15TDI7__.RAST.CDS.1429 or Bacillus_licheniformis_HRBL_15TDI7__.RAST.CDS.1248 or Bacillus_licheniformis_HRBL_15TDI7__.RAST.CDS.898 or Bacillus_licheniformis_HRBL_15TDI7__.RAST.CDS.1262) or Bacillus_licheniformis_HRBL_15TDI7__.RAST.CDS.900 or (Bacillus_licheniformis_HRBL_15TDI7__.RAST.CDS.1430 or Bacillus_licheniformis_HRBL_15TDI7__.RAST.CDS.1250 or Bacillus_licheniformis_HRBL_15TDI7__.RAST.CDS.2745 or Bacillus_licheniformis_HRBL_15TDI7__.RAST.CDS.1259) | -
ALALEUabc: L-alanyl-L-leucine transport via ABC system | L-alanyl-L-leucine [extracellular space] + ATP [cytosol] + Water [cytosol] → ADP [cytosol] + L-alanyl-L-leucine [cytosol] + proton [cytosol] + hydrogenphosphate [cytosol] | several | - | (Bacillus_licheniformis_HRBL_15TDI7__.RAST.CDS.899 or Bacillus_licheniformis_HRBL_15TDI7__.RAST.CDS.1249 or Bacillus_licheniformis_HRBL_15TDI7__.RAST.CDS.1434 or Bacillus_licheniformis_HRBL_15TDI7__.RAST.CDS.1263) or (Bacillus_licheniformis_HRBL_15TDI7__.RAST.CDS.1252 or Bacillus_licheniformis_HRBL_15TDI7__.RAST.CDS.1428 or Bacillus_licheniformis_HRBL_15TDI7__.RAST.CDS.1261) or (Bacillus_licheniformis_HRBL_15TDI7__.RAST.CDS.1429 or Bacillus_licheniformis_HRBL_15TDI7__.RAST.CDS.1248 or Bacillus_licheniformis_HRBL_15TDI7__.RAST.CDS.898 or Bacillus_licheniformis_HRBL_15TDI7__.RAST.CDS.1262) or Bacillus_licheniformis_HRBL_15TDI7__.RAST.CDS.900 or (Bacillus_licheniformis_HRBL_15TDI7__.RAST.CDS.2745 or Bacillus_licheniformis_HRBL_15TDI7__.RAST.CDS.1259 or Bacillus_licheniformis_HRBL_15TDI7__.RAST.CDS.1250 or Bacillus_licheniformis_HRBL_15TDI7__.RAST.CDS.1430) | -
ALATHRabc: L-alanyl-L-threonine transport via ABC system | L-alanyl-L-threonine [extracellular space] + ATP [cytosol] + Water [cytosol] → ADP [cytosol] + L-alanyl-L-threonine [cytosol] + proton [cytosol] + hydrogenphosphate [cytosol] | several | - | (Bacillus_licheniformis_HRBL_15TDI7__.RAST.CDS.899 or Bacillus_licheniformis_HRBL_15TDI7__.RAST.CDS.1249 or Bacillus_licheniformis_HRBL_15TDI7__.RAST.CDS.1434 or Bacillus_licheniformis_HRBL_15TDI7__.RAST.CDS.1263) or (Bacillus_licheniformis_HRBL_15TDI7__.RAST.CDS.1428 or Bacillus_licheniformis_HRBL_15TDI7__.RAST.CDS.1261 or Bacillus_licheniformis_HRBL_15TDI7__.RAST.CDS.1252) or (Bacillus_licheniformis_HRBL_15TDI7__.RAST.CDS.898 or Bacillus_licheniformis_HRBL_15TDI7__.RAST.CDS.1262 or Bacillus_licheniformis_HRBL_15TDI7__.RAST.CDS.1429 or Bacillus_licheniformis_HRBL_15TDI7__.RAST.CDS.1248) or Bacillus_licheniformis_HRBL_15TDI7__.RAST.CDS.900 or (Bacillus_licheniformis_HRBL_15TDI7__.RAST.CDS.1250 or Bacillus_licheniformis_HRBL_15TDI7__.RAST.CDS.1430 or Bacillus_licheniformis_HRBL_15TDI7__.RAST.CDS.2745 or Bacillus_licheniformis_HRBL_15TDI7__.RAST.CDS.1259) | -
ALAt4r: Alanine-Sodium symporter | L-alanine [extracellular space] + Sodium [extracellular space] ⇌ L-alanine [cytosol] + Sodium [cytosol] | several | - | Bacillus_licheniformis_HRBL_15TDI7__.RAST.CDS.2039 | -
ALLTNt2r: Allatoin transport in via proton symport | Allantoin [extracellular space] + proton [extracellular space] ⇌ Allantoin [cytosol] + proton [cytosol] | several | - | Bacillus_licheniformis_HRBL_15TDI7__.RAST.CDS.2725 or Bacillus_licheniformis_HRBL_15TDI7__.RAST.CDS.2724 | -
ARBTpts: arbutin transport via PEP:Pyr PTS | Arbutin [extracellular space] + Phosphoenolpyruvate [cytosol] → Arbutin 6-phosphate [cytosol] + Pyruvate [cytosol] | several | - | (Bacillus_licheniformis_HRBL_15TDI7__.RAST.CDS.4440 or Bacillus_licheniformis_HRBL_15TDI7__.RAST.CDS.4457 or Bacillus_licheniformis_HRBL_15TDI7__.RAST.CDS.745) and (Bacillus_licheniformis_HRBL_15TDI7__.RAST.CDS.4440 or Bacillus_licheniformis_HRBL_15TDI7__.RAST.CDS.4457 or Bacillus_licheniformis_HRBL_15TDI7__.RAST.CDS.745) and Bacillus_licheniformis_HRBL_15TDI7__.RAST.CDS.1539 and unknown gene and (Bacillus_licheniformis_HRBL_15TDI7__.RAST.CDS.4457 or Bacillus_licheniformis_HRBL_15TDI7__.RAST.CDS.745 or Bacillus_licheniformis_HRBL_15TDI7__.RAST.CDS.4440) | -
ARBabc: L-arabinose transport via ABC system | L-arabinose [extracellular space] + ATP [cytosol] + Water [cytosol] → ADP [cytosol] + L-arabinose [cytosol] + proton [cytosol] + hydrogenphosphate [cytosol] | several | 3.6.3.17 | (Bacillus_licheniformis_HRBL_15TDI7__.RAST.CDS.1163 and Bacillus_licheniformis_HRBL_15TDI7__.RAST.CDS.1161 and Bacillus_licheniformis_HRBL_15TDI7__.RAST.CDS.1162) or Bacillus_licheniformis_HRBL_15TDI7__.RAST.CDS.1066 or Bacillus_licheniformis_HRBL_15TDI7__.RAST.CDS.435 or Bacillus_licheniformis_HRBL_15TDI7__.RAST.CDS.436 or (Bacillus_licheniformis_HRBL_15TDI7__.RAST.CDS.3290 and unknown gene and Bacillus_licheniformis_HRBL_15TDI7__.RAST.CDS.3289) or Bacillus_licheniformis_HRBL_15TDI7__.RAST.CDS.437 | -
ARBt2r: L-arabinose transport via proton symport | L-arabinose [extracellular space] + proton [extracellular space] ⇌ L-arabinose [cytosol] + proton [cytosol] | several | - | Bacillus_licheniformis_HRBL_15TDI7__.RAST.CDS.2034 | -
ARGt2: L arginine transport in via proton symport | L-arginine [extracellular space] + proton [extracellular space] → L-arginine [cytosol] + proton [cytosol] | several | - | Bacillus_licheniformis_HRBL_15TDI7__.RAST.CDS.415 | -
r1667: Y+Lat2 Utilized Transport | L-arginine [extracellular space] + Ornithine [cytosol] ⇌ L-arginine [cytosol] + Ornithine [extracellular space] | several | - | Bacillus_licheniformis_HRBL_15TDI7__.RAST.CDS.4408 or Bacillus_licheniformis_HRBL_15TDI7__.RAST.CDS.3792 or Bacillus_licheniformis_HRBL_15TDI7__.RAST.CDS.3704 | -
ARSENBabc: arsenobetaine transport in via ABC system | Arsenobetaine [extracellular space] + ATP [cytosol] + Water [cytosol] → ADP [cytosol] + Arsenobetaine [cytosol] + proton [cytosol] + hydrogenphosphate [cytosol] | several | - | unknown gene and Bacillus_licheniformis_HRBL_15TDI7__.RAST.CDS.2854 and Bacillus_licheniformis_HRBL_15TDI7__.RAST.CDS.2853 | -
ARSENBt2: arsenobetaine transport in via proton symport | Arsenobetaine [extracellular space] + proton [extracellular space] ⇌ Arsenobetaine [cytosol] + proton [cytosol] | several | - | Bacillus_licheniformis_HRBL_15TDI7__.RAST.CDS.3427 | -
ASO3t: arsenite transport via diffusion | arsenite [extracellular space] ⇌ arsenite [cytosol] | several | - | Bacillus_licheniformis_HRBL_15TDI7__.RAST.CDS.2096 | -
ASO4t: Arsenate transport via permease | arsenate [extracellular space] ⇌ arsenate [cytosol] | several | - | Bacillus_licheniformis_HRBL_15TDI7__.RAST.CDS.2096 | -
ASPt2r: L-aspartate reversible transport via proton symport | L-aspartate [extracellular space] + proton [extracellular space] ⇌ L-aspartate [cytosol] + proton [cytosol] | several | - | Bacillus_licheniformis_HRBL_15TDI7__.RAST.CDS.1116 or Bacillus_licheniformis_HRBL_15TDI7__.RAST.CDS.3463 | -
BTDt1_RR: R R butanediol transport inout via diffusion reversible | R R 2 3 Butanediol [cytosol] ⇌ R R 2 3 Butanediol [extracellular space] | several | - | - | -
BTNabc: Biotin transport via ABC system | ATP [cytosol] + Biotin [extracellular space] + Water [cytosol] → ADP [cytosol] + Biotin [cytosol] + proton [cytosol] + hydrogenphosphate [cytosol] | several | - | Bacillus_licheniformis_HRBL_15TDI7__.RAST.CDS.3647 | -
BUTSO3abc: butanesulfonate transport via ABC system | ATP [cytosol] + butanesulfonate [extracellular space] + Water [cytosol] → ADP [cytosol] + butanesulfonate [cytosol] + proton [cytosol] + hydrogenphosphate [cytosol] | several | - | Bacillus_licheniformis_HRBL_15TDI7__.RAST.CDS.941 and Bacillus_licheniformis_HRBL_15TDI7__.RAST.CDS.942 and Bacillus_licheniformis_HRBL_15TDI7__.RAST.CDS.943 | -
BZAMt2r: Benzamide transport via proton symport | Benzamide [extracellular space] + proton [extracellular space] ⇌ Benzamide [cytosol] + proton [cytosol] | several | - | - | -
BZte: beta-glucuronidase reaction product export Benzoate | benzoate [cytosol] → benzoate [extracellular space] | several | - | - | -
CAt4i: Calcium transport via proton antiport, irreversible | calcium(2+) [extracellular space] + proton [cytosol] → calcium(2+) [cytosol] + proton [extracellular space] | several | - | Bacillus_licheniformis_HRBL_15TDI7__.RAST.CDS.825 | -
CBL1abc: Cob(1)alamin transport via ABC system | ATP [cytosol] + Cob(I)alamin [extracellular space] + Water [cytosol] → ADP [cytosol] + Cob(I)alamin [cytosol] + proton [cytosol] + hydrogenphosphate [cytosol] | several | 3.6.3.33 | unknown gene and Bacillus_licheniformis_HRBL_15TDI7__.RAST.CDS.3774 and Bacillus_licheniformis_HRBL_15TDI7__.RAST.CDS.3776 and Bacillus_licheniformis_HRBL_15TDI7__.RAST.CDS.3775 | -
CBL2abc: Cob(II)alamin transport via ABC system | ATP [cytosol] + Cob(II)alamin [extracellular space] + Water [cytosol] → ADP [cytosol] + Cob(II)alamin [cytosol] + proton [cytosol] + hydrogenphosphate [cytosol] | several | - | Bacillus_licheniformis_HRBL_15TDI7__.RAST.CDS.3775 and Bacillus_licheniformis_HRBL_15TDI7__.RAST.CDS.3776 and Bacillus_licheniformis_HRBL_15TDI7__.RAST.CDS.3774 | -
CD2abc1: cadmium transport out via ABC system | ATP [cytosol] + Cadmium [cytosol] + Water [cytosol] → ADP [cytosol] + Cadmium [extracellular space] + proton [cytosol] + hydrogenphosphate [cytosol] | several | 3.6.3.3, 3.6.3.46 | Bacillus_licheniformis_HRBL_15TDI7__.RAST.CDS.3827 or Bacillus_licheniformis_HRBL_15TDI7__.RAST.CDS.3810 or Bacillus_licheniformis_HRBL_15TDI7__.RAST.CDS.1529 | -
CD2t6r: cadmium transport out via antiport, reversible | Cadmium [cytosol] + proton [extracellular space] + potassium [extracellular space] ⇌ Cadmium [extracellular space] + proton [cytosol] + potassium [cytosol] | several | - | Bacillus_licheniformis_HRBL_15TDI7__.RAST.CDS.3721 | -
Kt1r: potassium transport via uniport reversible (facilitated diffusion) | potassium [extracellular space] ⇌ potassium [cytosol] | several | - | - | -
Kt3: potassium proton antiporter irreversible | proton [extracellular space] + potassium [cytosol] → proton [cytosol] + potassium [extracellular space] | several | - | Bacillus_licheniformis_HRBL_15TDI7__.RAST.CDS.1479 or (Bacillus_licheniformis_HRBL_15TDI7__.RAST.CDS.3523 or Bacillus_licheniformis_HRBL_15TDI7__.RAST.CDS.4231) or (Bacillus_licheniformis_HRBL_15TDI7__.RAST.CDS.3522 or Bacillus_licheniformis_HRBL_15TDI7__.RAST.CDS.1606) | -
ZN2t4: Zinc transport out via antiport | proton [extracellular space] + potassium [extracellular space] + Zinc [cytosol] ⇌ proton [cytosol] + potassium [cytosol] + Zinc [extracellular space] | several | - | Bacillus_licheniformis_HRBL_15TDI7__.RAST.CDS.3721 | -
ZNabc: zinc transport via ABC system | ATP [cytosol] + Water [cytosol] + Zinc [extracellular space] → ADP [cytosol] + proton [cytosol] + hydrogenphosphate [cytosol] + Zinc [cytosol] | several | 3.6.3.5 | Bacillus_licheniformis_HRBL_15TDI7__.RAST.CDS.3489 and Bacillus_licheniformis_HRBL_15TDI7__.RAST.CDS.2914 and Bacillus_licheniformis_HRBL_15TDI7__.RAST.CDS.2915 | -
CELBpts: cellobiose transport via PEPPyr PTS | cellobiose [extracellular space] + Phosphoenolpyruvate [cytosol] → 6-Phospho-beta-D-glucosyl-(1,4)-D-glucose [cytosol] + Pyruvate [cytosol] | several | - | ((Bacillus_licheniformis_HRBL_15TDI7__.RAST.CDS.4329 or Bacillus_licheniformis_HRBL_15TDI7__.RAST.CDS.2782 or Bacillus_licheniformis_HRBL_15TDI7__.RAST.CDS.323) and (Bacillus_licheniformis_HRBL_15TDI7__.RAST.CDS.4412 or Bacillus_licheniformis_HRBL_15TDI7__.RAST.CDS.2781 or Bacillus_licheniformis_HRBL_15TDI7__.RAST.CDS.2722 or Bacillus_licheniformis_HRBL_15TDI7__.RAST.CDS.4330 or Bacillus_licheniformis_HRBL_15TDI7__.RAST.CDS.324)) or Bacillus_licheniformis_HRBL_15TDI7__.RAST.CDS.4331 | -
CGLYabc: L-cysteinylglycine transport via ABC system | ATP [cytosol] + L-cysteinylglycine [extracellular space] + Water [cytosol] → ADP [cytosol] + L-cysteinylglycine [cytosol] + proton [cytosol] + hydrogenphosphate [cytosol] | several | - | (Bacillus_licheniformis_HRBL_15TDI7__.RAST.CDS.1434 or Bacillus_licheniformis_HRBL_15TDI7__.RAST.CDS.1249 or Bacillus_licheniformis_HRBL_15TDI7__.RAST.CDS.899 or Bacillus_licheniformis_HRBL_15TDI7__.RAST.CDS.1263) or (Bacillus_licheniformis_HRBL_15TDI7__.RAST.CDS.1428 or Bacillus_licheniformis_HRBL_15TDI7__.RAST.CDS.1261 or Bacillus_licheniformis_HRBL_15TDI7__.RAST.CDS.1252) or (Bacillus_licheniformis_HRBL_15TDI7__.RAST.CDS.1429 or Bacillus_licheniformis_HRBL_15TDI7__.RAST.CDS.1248 or Bacillus_licheniformis_HRBL_15TDI7__.RAST.CDS.1262 or Bacillus_licheniformis_HRBL_15TDI7__.RAST.CDS.898) or Bacillus_licheniformis_HRBL_15TDI7__.RAST.CDS.900 or (Bacillus_licheniformis_HRBL_15TDI7__.RAST.CDS.1259 or Bacillus_licheniformis_HRBL_15TDI7__.RAST.CDS.2745 or Bacillus_licheniformis_HRBL_15TDI7__.RAST.CDS.1250 or Bacillus_licheniformis_HRBL_15TDI7__.RAST.CDS.1430) | -
CHLabc: choline transport via ABC system | ATP [cytosol] + Choline [extracellular space] + Water [cytosol] → ADP [cytosol] + Choline [cytosol] + proton [cytosol] + hydrogenphosphate [cytosol] | several | - | Bacillus_licheniformis_HRBL_15TDI7__.RAST.CDS.3869 and Bacillus_licheniformis_HRBL_15TDI7__.RAST.CDS.3870 and Bacillus_licheniformis_HRBL_15TDI7__.RAST.CDS.3871 and Bacillus_licheniformis_HRBL_15TDI7__.RAST.CDS.3868 | -
CHOLabc: Choline ABC transport | ATP [cytosol] + Choline sulfate [extracellular space] + Water [cytosol] → ADP [cytosol] + Choline sulfate [cytosol] + proton [cytosol] + hydrogenphosphate [cytosol] | several | - | Bacillus_licheniformis_HRBL_15TDI7__.RAST.CDS.3870 and Bacillus_licheniformis_HRBL_15TDI7__.RAST.CDS.3869 and Bacillus_licheniformis_HRBL_15TDI7__.RAST.CDS.3871 and Bacillus_licheniformis_HRBL_15TDI7__.RAST.CDS.3868 | -
CITt2: citrate transport in via proton symport | Citrate [extracellular space] + proton [extracellular space] → Citrate [cytosol] + proton [cytosol] | several | - | - | -
CO2t: CO2 Transporter via Diffusion | Carbon dioxide [extracellular space] ⇌ Carbon dioxide [cytosol] | several | - | - | -
COBALTt5: cobalt transport in/out via permease (no H+) | Co2+ [cytosol] ⇌ Co2+ [extracellular space] | several | - | Bacillus_licheniformis_HRBL_15TDI7__.RAST.CDS.4112 or Bacillus_licheniformis_HRBL_15TDI7__.RAST.CDS.832 | -
CRNabc: L-carnitine transport via ABC system | ATP [cytosol] + L-Carnitine [extracellular space] + Water [cytosol] → ADP [cytosol] + L-Carnitine [cytosol] + proton [cytosol] + hydrogenphosphate [cytosol] | several | - | Bacillus_licheniformis_HRBL_15TDI7__.RAST.CDS.3871 and Bacillus_licheniformis_HRBL_15TDI7__.RAST.CDS.3870 and Bacillus_licheniformis_HRBL_15TDI7__.RAST.CDS.3869 and Bacillus_licheniformis_HRBL_15TDI7__.RAST.CDS.3868 | -
CRO4t3: chromate transport out via proton antiport | chromate [cytosol] + proton [extracellular space] ⇌ chromate [extracellular space] + proton [cytosol] | several | - | Bacillus_licheniformis_HRBL_15TDI7__.RAST.CDS.4077 or Bacillus_licheniformis_HRBL_15TDI7__.RAST.CDS.4076 | -
CSNt2: cytosine transport in via proton symport | cytosine [extracellular space] + proton [extracellular space] → cytosine [cytosol] + proton [cytosol] | several | - | unknown gene and Bacillus_licheniformis_HRBL_15TDI7__.RAST.CDS.1935 | -
CTBTabc: Crotono-betaine ABC transport | ATP [cytosol] + crotonobetaine [extracellular space] + Water [cytosol] → ADP [cytosol] + crotonobetaine [cytosol] + proton [cytosol] + hydrogenphosphate [cytosol] | several | - | unknown gene and Bacillus_licheniformis_HRBL_15TDI7__.RAST.CDS.2854 and Bacillus_licheniformis_HRBL_15TDI7__.RAST.CDS.2853 | -
DACTt3: diacetyl transport out via proton antiport | Diacetyl [cytosol] + proton [extracellular space] → Diacetyl [extracellular space] + proton [cytosol] | several | - | - | -
DALAt2r: D-Alanine Transport via Proton Symport | D-alanine [extracellular space] + proton [extracellular space] ⇌ D-alanine [cytosol] + proton [cytosol] | several | - | Bacillus_licheniformis_HRBL_15TDI7__.RAST.CDS.587 or (Bacillus_licheniformis_HRBL_15TDI7__.RAST.CDS.587 and unknown gene) | -
DDGLCNt2r: 2-dehydro-3-deoxy-D-gluconate transport via proton symport, reversible | 2-Dehydro-3-deoxy-D-gluconate [extracellular space] + proton [extracellular space] ⇌ 2-Dehydro-3-deoxy-D-gluconate [cytosol] + proton [cytosol] | several | - | Bacillus_licheniformis_HRBL_15TDI7__.RAST.CDS.4045 | -
DEXTRINabc: Dextrin uptake via ABC transporter | ATP [cytosol] + Dextrin [extracellular space] + Water [cytosol] → ADP [cytosol] + Dextrin [cytosol] + proton [cytosol] + hydrogenphosphate [cytosol] | several | - | - | -
DRIBabc: Deoxyribose transport via ABC system | ATP [cytosol] + 2-deoxy-D-ribose [extracellular space] + Water [cytosol] → ADP [cytosol] + 2-deoxy-D-ribose [cytosol] + proton [cytosol] + hydrogenphosphate [cytosol] | several | - | Bacillus_licheniformis_HRBL_15TDI7__.RAST.CDS.4067 and Bacillus_licheniformis_HRBL_15TDI7__.RAST.CDS.4065 and Bacillus_licheniformis_HRBL_15TDI7__.RAST.CDS.4066 and Bacillus_licheniformis_HRBL_15TDI7__.RAST.CDS.4064 | -
DSERt2r: d_Serine transport via proton symport | proton [extracellular space] + D-serine [extracellular space] ⇌ proton [cytosol] + D-serine [cytosol] | several | - | Bacillus_licheniformis_HRBL_15TDI7__.RAST.CDS.587 | -
ETHSO3abc: ethanesulfonate transport via ABC system | ATP [cytosol] + ethanesulfonate [extracellular space] + Water [cytosol] → ADP [cytosol] + ethanesulfonate [cytosol] + proton [cytosol] + hydrogenphosphate [cytosol] | several | - | Bacillus_licheniformis_HRBL_15TDI7__.RAST.CDS.941 and Bacillus_licheniformis_HRBL_15TDI7__.RAST.CDS.943 and Bacillus_licheniformis_HRBL_15TDI7__.RAST.CDS.942 | -
ETOHt2r: ethanol reversible transport via proton symport | Ethanol [extracellular space] + proton [extracellular space] ⇌ Ethanol [cytosol] + proton [cytosol] | several | - | - | -
FE2abc: iron (II) transport via ABC system | ATP [cytosol] + Fe2+ [extracellular space] + Water [cytosol] → ADP [cytosol] + Fe2+ [cytosol] + proton [cytosol] + hydrogenphosphate [cytosol] | several | - | Bacillus_licheniformis_HRBL_15TDI7__.RAST.CDS.4509 or Bacillus_licheniformis_HRBL_15TDI7__.RAST.CDS.762 | -
FE3abc: iron (III) transport via ABC system | ATP [cytosol] + Fe3+ [extracellular space] + Water [cytosol] → ADP [cytosol] + Fe3+ [cytosol] + proton [cytosol] + hydrogenphosphate [cytosol] | several | 3.6.3.30 | - | -
FECRMabc: Ferrichrome transport via ABC module | ATP [cytosol] + Ferrichrome [extracellular space] + Water [cytosol] → ADP [cytosol] + Ferrichrome [cytosol] + proton [cytosol] + hydrogenphosphate [cytosol] | several | - | (Bacillus_licheniformis_HRBL_15TDI7__.RAST.CDS.3790 and unknown genes or (Bacillus_licheniformis_HRBL_15TDI7__.RAST.CDS.1129 and Bacillus_licheniformis_HRBL_15TDI7__.RAST.CDS.1130) or Bacillus_licheniformis_HRBL_15TDI7__.RAST.CDS.1128 | -
FEDCabc: iron (III) dicitrate transport via ABC system | ATP [cytosol] + 2 Citrate [extracellular space] + Fe3+ [extracellular space] + Water [cytosol] → ADP [cytosol] + 2 Citrate [cytosol] + Fe3+ [cytosol] + proton [cytosol] + hydrogenphosphate [cytosol] | several | - | Bacillus_licheniformis_HRBL_15TDI7__.RAST.CDS.3876 | -
FORt2r: formate transport in via proton symport | Formate [extracellular space] + proton [extracellular space] ⇌ Formate [cytosol] + proton [cytosol] | several | - | Bacillus_licheniformis_HRBL_15TDI7__.RAST.CDS.992 | -
FRUpts: D-fructose transport via PEP:Pyr PTS | D-Fructose [extracellular space] + Phosphoenolpyruvate [cytosol] → D-Fructose 1-phosphate [cytosol] + Pyruvate [cytosol] | several | - | (Bacillus_licheniformis_HRBL_15TDI7__.RAST.CDS.1594 or Bacillus_licheniformis_HRBL_15TDI7__.RAST.CDS.3082) and unknown gene and Bacillus_licheniformis_HRBL_15TDI7__.RAST.CDS.1539 and (Bacillus_licheniformis_HRBL_15TDI7__.RAST.CDS.1594 or Bacillus_licheniformis_HRBL_15TDI7__.RAST.CDS.3080) and Bacillus_licheniformis_HRBL_15TDI7__.RAST.CDS.1594 | -
FUMt2r: fumarate reversible transport via symport | Fumarate [extracellular space] + proton [extracellular space] ⇌ Fumarate [cytosol] + proton [cytosol] | several | - | Bacillus_licheniformis_HRBL_15TDI7__.RAST.CDS.2092 | -
GALACt: galactarate transport in via proton symport | D-Galactarate [extracellular space] + proton [extracellular space] ⇌ D-Galactarate [cytosol] + proton [cytosol] | several | - | Bacillus_licheniformis_HRBL_15TDI7__.RAST.CDS.276 | -
GALTpts: Galactitol transport via PEP:Pyr PTS | galactitol [extracellular space] + Phosphoenolpyruvate [cytosol] → Galactitol 1-phosphate [cytosol] + Pyruvate [cytosol] | several | - | unknown genes and Bacillus_licheniformis_HRBL_15TDI7__.RAST.CDS.1539 and unknown genes | -
GALURt2r: galacturonate transport in via proton symport | D-Galacturonate [cytosol] + proton [cytosol] ⇌ D-Galacturonate [extracellular space] + proton [extracellular space] | several | - | Bacillus_licheniformis_HRBL_15TDI7__.RAST.CDS.1390 or Bacillus_licheniformis_HRBL_15TDI7__.RAST.CDS.3918 | -
GALabc: D-galactose transport via ABC system | ATP [cytosol] + D-Galactose [extracellular space] + Water [cytosol] → ADP [cytosol] + D-Galactose [cytosol] + proton [cytosol] + hydrogenphosphate [cytosol] | several | 3.6.3.17 | - | -
GALt2_2: D-Galactose Transport via Proton Symport | D-Galactose [extracellular space] + 2 proton [extracellular space] ⇌ D-Galactose [cytosol] + 2 proton [cytosol] | several | - | Bacillus_licheniformis_HRBL_15TDI7__.RAST.CDS.2034 | -
GAMpts: D-glucosamine transport via PEP:Pyr PTS | D-Glucosamine [extracellular space] + Phosphoenolpyruvate [cytosol] → D-Glucosamine 6-phosphate [cytosol] + Pyruvate [cytosol] | several | - | Bacillus_licheniformis_HRBL_15TDI7__.RAST.CDS.1539 and unknown gene | -
GBBTNabc: gbbtn[c] ABC transport | ATP [cytosol] + gamma-butyrobetaine [extracellular space] + Water [cytosol] → ADP [cytosol] + gamma-butyrobetaine [cytosol] + proton [cytosol] + hydrogenphosphate [cytosol] | several | - | unknown gene and Bacillus_licheniformis_HRBL_15TDI7__.RAST.CDS.2853 and Bacillus_licheniformis_HRBL_15TDI7__.RAST.CDS.2854 | -
GCALDt: Glycoaldehydye reversible transport | glycolaldehyde [extracellular space] ⇌ glycolaldehyde [cytosol] | several | - | - | -
GLCNt2r: D-gluconate transport via proton symport, reversible | D-gluconate [extracellular space] + proton [extracellular space] ⇌ D-gluconate [cytosol] + proton [cytosol] | several | - | Bacillus_licheniformis_HRBL_15TDI7__.RAST.CDS.4534 | -
GLCRt2: glucarate transport in via proton symport | D-glucarate(2-) [extracellular space] + proton [extracellular space] ⇌ D-glucarate(2-) [cytosol] + proton [cytosol] | several | - | Bacillus_licheniformis_HRBL_15TDI7__.RAST.CDS.276 | -
GLCURt2r: glucuronate transport in via proton symport | D-glucuronate [extracellular space] + proton [extracellular space] ⇌ D-glucuronate [cytosol] + proton [cytosol] | several | - | Bacillus_licheniformis_HRBL_15TDI7__.RAST.CDS.3918 or Bacillus_licheniformis_HRBL_15TDI7__.RAST.CDS.1390 | -
GLCabc: D-glucose transport via ABC system | ATP [cytosol] + D-glucose [extracellular space] + Water [cytosol] → ADP [cytosol] + D-glucose [cytosol] + proton [cytosol] + hydrogenphosphate [cytosol] | several | 3.6.3.17 | (Bacillus_licheniformis_HRBL_15TDI7__.RAST.CDS.1163 and Bacillus_licheniformis_HRBL_15TDI7__.RAST.CDS.1161 and Bacillus_licheniformis_HRBL_15TDI7__.RAST.CDS.1162) or Bacillus_licheniformis_HRBL_15TDI7__.RAST.CDS.1066 | -
GLCpts: D-glucose transport via PEP:Pyr PTS | D-glucose [extracellular space] + Phosphoenolpyruvate [cytosol] → D-Glucose 6-phosphate [cytosol] + Pyruvate [cytosol] | several | - | (Bacillus_licheniformis_HRBL_15TDI7__.RAST.CDS.1537 and (Bacillus_licheniformis_HRBL_15TDI7__.RAST.CDS.2568 or Bacillus_licheniformis_HRBL_15TDI7__.RAST.CDS.1537) and Bacillus_licheniformis_HRBL_15TDI7__.RAST.CDS.1537) or (Bacillus_licheniformis_HRBL_15TDI7__.RAST.CDS.1537 and Bacillus_licheniformis_HRBL_15TDI7__.RAST.CDS.1537 and unknown gene and (Bacillus_licheniformis_HRBL_15TDI7__.RAST.CDS.1537 or Bacillus_licheniformis_HRBL_15TDI7__.RAST.CDS.2568) and Bacillus_licheniformis_HRBL_15TDI7__.RAST.CDS.1539) | -
GLCt2: D-glucose transport in via proton symport | D-glucose [extracellular space] + proton [extracellular space] → D-glucose [cytosol] + proton [cytosol] | several | - | Bacillus_licheniformis_HRBL_15TDI7__.RAST.CDS.4169 | -
GLNt4: Transport of L-Glutamine  via Sodium Symport, Reversible | L-glutamine [extracellular space] + Sodium [extracellular space] → L-glutamine [cytosol] + Sodium [cytosol] | several | - | Bacillus_licheniformis_HRBL_15TDI7__.RAST.CDS.259 | -
GLUt2r: L-glutamate transport via proton symport, reversible | L-glutamate [extracellular space] + proton [extracellular space] ⇌ L-glutamate [cytosol] + proton [cytosol] | several | - | Bacillus_licheniformis_HRBL_15TDI7__.RAST.CDS.3473 or (Bacillus_licheniformis_HRBL_15TDI7__.RAST.CDS.1116 or Bacillus_licheniformis_HRBL_15TDI7__.RAST.CDS.3463) | -
GLYASNabc: Glycyl-L-asparagine transport via ABC system | ATP [cytosol] + Glycyl-L-asparagine [extracellular space] + Water [cytosol] → ADP [cytosol] + Glycyl-L-asparagine [cytosol] + proton [cytosol] + hydrogenphosphate [cytosol] | several | - | (Bacillus_licheniformis_HRBL_15TDI7__.RAST.CDS.1263 or Bacillus_licheniformis_HRBL_15TDI7__.RAST.CDS.899 or Bacillus_licheniformis_HRBL_15TDI7__.RAST.CDS.1249 or Bacillus_licheniformis_HRBL_15TDI7__.RAST.CDS.1434) or (Bacillus_licheniformis_HRBL_15TDI7__.RAST.CDS.1252 or Bacillus_licheniformis_HRBL_15TDI7__.RAST.CDS.1428 or Bacillus_licheniformis_HRBL_15TDI7__.RAST.CDS.1261) or (Bacillus_licheniformis_HRBL_15TDI7__.RAST.CDS.1248 or Bacillus_licheniformis_HRBL_15TDI7__.RAST.CDS.1429 or Bacillus_licheniformis_HRBL_15TDI7__.RAST.CDS.898 or Bacillus_licheniformis_HRBL_15TDI7__.RAST.CDS.1262) or Bacillus_licheniformis_HRBL_15TDI7__.RAST.CDS.900 or (Bacillus_licheniformis_HRBL_15TDI7__.RAST.CDS.1259 or Bacillus_licheniformis_HRBL_15TDI7__.RAST.CDS.2745 or Bacillus_licheniformis_HRBL_15TDI7__.RAST.CDS.1250 or Bacillus_licheniformis_HRBL_15TDI7__.RAST.CDS.1430) | -
GLYASPabc: Glycyl-L-aspartate transport via ABC system | ATP [cytosol] + Glycyl-L-aspartate [extracellular space] + Water [cytosol] → ADP [cytosol] + Glycyl-L-aspartate [cytosol] + proton [cytosol] + hydrogenphosphate [cytosol] | several | - | (Bacillus_licheniformis_HRBL_15TDI7__.RAST.CDS.899 or Bacillus_licheniformis_HRBL_15TDI7__.RAST.CDS.1249 or Bacillus_licheniformis_HRBL_15TDI7__.RAST.CDS.1434 or Bacillus_licheniformis_HRBL_15TDI7__.RAST.CDS.1263) or (Bacillus_licheniformis_HRBL_15TDI7__.RAST.CDS.1252 or Bacillus_licheniformis_HRBL_15TDI7__.RAST.CDS.1261 or Bacillus_licheniformis_HRBL_15TDI7__.RAST.CDS.1428) or (Bacillus_licheniformis_HRBL_15TDI7__.RAST.CDS.1429 or Bacillus_licheniformis_HRBL_15TDI7__.RAST.CDS.1248 or Bacillus_licheniformis_HRBL_15TDI7__.RAST.CDS.898 or Bacillus_licheniformis_HRBL_15TDI7__.RAST.CDS.1262) or Bacillus_licheniformis_HRBL_15TDI7__.RAST.CDS.900 or (Bacillus_licheniformis_HRBL_15TDI7__.RAST.CDS.1250 or Bacillus_licheniformis_HRBL_15TDI7__.RAST.CDS.1430 or Bacillus_licheniformis_HRBL_15TDI7__.RAST.CDS.1259 or Bacillus_licheniformis_HRBL_15TDI7__.RAST.CDS.2745) | -
GLYBabc: Glycine betaine transport via ABC system | ATP [cytosol] + glycine betaine [extracellular space] + Water [cytosol] → ADP [cytosol] + glycine betaine [cytosol] + proton [cytosol] + hydrogenphosphate [cytosol] | several | - | (unknown gene and Bacillus_licheniformis_HRBL_15TDI7__.RAST.CDS.2853 and Bacillus_licheniformis_HRBL_15TDI7__.RAST.CDS.2854) or Bacillus_licheniformis_HRBL_15TDI7__.RAST.CDS.2854 | -
GLYBt2r: Glycine betaine transport via proton symport, reversible | glycine betaine [extracellular space] + proton [extracellular space] ⇌ glycine betaine [cytosol] + proton [cytosol] | several | - | Bacillus_licheniformis_HRBL_15TDI7__.RAST.CDS.3427 | -
GLYC3Pti: glycerol-3-phosphate transport in via proton symport irreversible | Glycerol 3-phosphate [extracellular space] + proton [extracellular space] → Glycerol 3-phosphate [cytosol] + proton [cytosol] | several | - | Bacillus_licheniformis_HRBL_15TDI7__.RAST.CDS.4497 | -
GLYCYSabc: Gly-Cys ABC transporter | ATP [cytosol] + Gly-Cys [extracellular space] + Water [cytosol] → ADP [cytosol] + Gly-Cys [cytosol] + proton [cytosol] + hydrogenphosphate [cytosol] | several | - | (Bacillus_licheniformis_HRBL_15TDI7__.RAST.CDS.1263 or Bacillus_licheniformis_HRBL_15TDI7__.RAST.CDS.1434 or Bacillus_licheniformis_HRBL_15TDI7__.RAST.CDS.1249 or Bacillus_licheniformis_HRBL_15TDI7__.RAST.CDS.899) or (Bacillus_licheniformis_HRBL_15TDI7__.RAST.CDS.1261 or Bacillus_licheniformis_HRBL_15TDI7__.RAST.CDS.1428 or Bacillus_licheniformis_HRBL_15TDI7__.RAST.CDS.1252) or (Bacillus_licheniformis_HRBL_15TDI7__.RAST.CDS.1262 or Bacillus_licheniformis_HRBL_15TDI7__.RAST.CDS.898 or Bacillus_licheniformis_HRBL_15TDI7__.RAST.CDS.1248 or Bacillus_licheniformis_HRBL_15TDI7__.RAST.CDS.1429) or Bacillus_licheniformis_HRBL_15TDI7__.RAST.CDS.900 or (Bacillus_licheniformis_HRBL_15TDI7__.RAST.CDS.1259 or Bacillus_licheniformis_HRBL_15TDI7__.RAST.CDS.2745 or Bacillus_licheniformis_HRBL_15TDI7__.RAST.CDS.1250 or Bacillus_licheniformis_HRBL_15TDI7__.RAST.CDS.1430) | -